KBase model GCF_000144915.1: Lipopolysaccharide Biosynthesis / Recycling
Organism: Acidilobus saccharovorans 345-15
10 reactions.
The model file names no subsystems; reactions are grouped by the subsystem or pathway that their identifiers have in BiGG, VMH, KEGG or MetaCyc, so a group may be only a fragment of its pathway.

1. LPS heptose kinase I (LPS core synthesis) (rxn08708_c0)
   ATP + heptosyl-heptosyl-kdo2-lipidA => ADP + 4 H+ + phospho-heptosyl-heptosyl-kdo2-lipidA  (cytosol)

2. heptosyltransferase III (LPS core synthesis) (rxn08712_c0)
   ADP-L-glycero-D-manno-heptose + phospho-heptosyl-heptosyl-kdo2-lipidA => ADP + heptosyl-phospho-heptosyl-heptosyl-kdo2-lipidA  (cytosol)

3. LPS heptose kinase II (LPS core synthesis) (rxn08709_c0)
   ATP + heptosyl-phospho-heptosyl-heptosyl-kdo2-lipidA => ADP + H+ + phospho-heptosyl-phospho-heptosyl-heptosyl-kdo2-lipidA  (cytosol)

4. 3-deoxy-D-manno-octulosonic acid transferase III (LPS core biosynthesis) (rxn08954_c0)
   CMP-KDO + phospho-heptosyl-phospho-heptosyl-heptosyl-kdo2-lipidA => CMP + H+ + kdo-phospho-heptosyl-phospho-heptosyl-heptosyl-kdo2-lipidA  (cytosol)

5. rhamnosyltransferase I (LPS core biosynthesis) (rxn09225_c0)
   4 H+ + dTDP-rhamnose + kdo-phospho-heptosyl-phospho-heptosyl-heptosyl-kdo2-lipidA => dTDP + inner core oligosaccharide lipid A  (cytosol)

6. glucosyltransferase I (LPS core synthesis) (rxn08618_c0)
   UDP-glucose + inner core oligosaccharide lipid A => UDP + 4 H+ + glucosyl-inner core oligosaccharide lipid A  (cytosol)

7. galactosyltransferase I (LPS core synthesis) (rxn08583_c0)
   UDP-glucose + glucosyl-inner core oligosaccharide lipid A => UDP + galactosyl-glucosyl-inner core oligosaccharide lipid A  (cytosol)

8. glucosyltransferase II (LPS core synthesis) (rxn08619_c0)
   UDP-glucose + galactosyl-glucosyl-inner core oligosaccharide lipid A => UDP + glucosyl-galactosyl-glucosyl-inner core oligosaccharide lipid A  (cytosol)

9. glucosyltransferase III (LPS core synthesis) (rxn08620_c0)
   UDP-glucose + glucosyl-galactosyl-glucosyl-inner core oligosaccharide lipid A => UDP + glucosyl-glucosyl-galactosyl-glucosyl-inner core oligosaccharide lipid A  (cytosol)

10. heptosyltransferase IV (LPS core synthesis) (rxn08713_c0)
   ADP-L-glycero-D-manno-heptose + glucosyl-glucosyl-galactosyl-glucosyl-inner core oligosaccharide lipid A => ADP + core oligosaccharide lipid A  (cytosol)